Clusters of the STRING functional association network
Organism: Glycine max
Each line gives the genes, then the name.

A0A0R0JHE7, C6TJW6_SOYBN, I1N895_SOYBN, K7KI61_SOYBN, K7KXD9_SOYBN -> Mixed, incl. Arabinogalactan protein 3/12/13/14/21, and Arabinogalactan protein 23/40
A0A0R0FMD4, A0A0R0GD18, LOC100792132, A0A368UHS8, C6SVW2_SOYBN, C6TKQ7_SOYBN, I1K4H1_SOYBN, I1KLB7_SOYBN, I1KQR1_SOYBN, I1KQR9_SOYBN, I1L1H5_SOYBN, I1LCR3_SOYBN, I1LXZ4_SOYBN, I1M2F3_SOYBN, I1ME75_SOYBN, I1N6J5_SOYBN, I1NH16_SOYBN, I1NHN9_SOYBN, K7K1E7_SOYBN, K7K6C8_SOYBN, K7K9E0_SOYBN, K7KE29_SOYBN, K7KJF6_SOYBN, K7L0Z2_SOYBN, K7L2L5_SOYBN, K7L6G4_SOYBN, K7LKW9_SOYBN, K7M1Q8_SOYBN, K7MA03_SOYBN -> Mixed, incl. Protein SCAI, and Histone H3-K9 dimethylation
A0A368UHS8, C6SVW2_SOYBN, C6TKQ7_SOYBN, I1K4H1_SOYBN, I1KLB7_SOYBN, I1KQR9_SOYBN, I1L1H5_SOYBN, I1LXZ4_SOYBN, I1M2F3_SOYBN, I1ME75_SOYBN, I1N6J5_SOYBN, K7K1E7_SOYBN, K7K6C8_SOYBN, K7KE29_SOYBN, K7KJF6_SOYBN, K7L0Z2_SOYBN, K7L6G4_SOYBN, K7M1Q8_SOYBN, K7MA03_SOYBN -> Mixed, incl. Protein SCAI, and Domain of unknown function DUF4408
C6SVW2_SOYBN, C6TKQ7_SOYBN, I1K4H1_SOYBN, I1KLB7_SOYBN, I1KQR9_SOYBN, I1L1H5_SOYBN, I1LXZ4_SOYBN, I1M2F3_SOYBN, I1ME75_SOYBN, K7K1E7_SOYBN, K7K6C8_SOYBN, K7KE29_SOYBN, K7L0Z2_SOYBN, K7L6G4_SOYBN -> Mixed, incl. Protein SCAI, and Domain of unknown function DUF4408
C6SVW2_SOYBN, C6TKQ7_SOYBN, I1K4H1_SOYBN, I1KLB7_SOYBN, I1KQR9_SOYBN, K7K1E7_SOYBN, K7K6C8_SOYBN, K7L6G4_SOYBN -> Mixed, incl. Protein SCAI, and PUB protein, U-box domain, plant
A0A368UHS8, I1N6J5_SOYBN, K7KJF6_SOYBN, K7M1Q8_SOYBN, K7MA03_SOYBN -> Histone H3-K9 dimethylation, and B3 DNA binding domain
A0A0R0GD18, I1KQR1_SOYBN, I1NH16_SOYBN, K7K9E0_SOYBN, K7L2L5_SOYBN, K7LKW9_SOYBN -> Deubiquitinating enzyme MINDY-3/4, and JmjC domain, hydroxylase
LOC112999947, LOC100776617, LOC100799187, A0A0R0HGB3, LOC100794795, C6T2Z3_SOYBN, C6TJR2_SOYBN, I1JI03_SOYBN, I1JPP7_SOYBN, I1K4M5_SOYBN, I1K7K7_SOYBN, I1KLB3_SOYBN, I1KT64_SOYBN, I1L066_SOYBN, I1LE97_SOYBN, I1LK02_SOYBN, I1LKQ5_SOYBN, I1LMG2_SOYBN, I1LQN7_SOYBN, I1LR70_SOYBN, I1LZ70_SOYBN, I1M1C9_SOYBN, I1NBB9_SOYBN, I1NG92_SOYBN, K7K5K0_SOYBN, K7KBK8_SOYBN, K7LTU9_SOYBN, K7M8L8_SOYBN -> Mixed, incl. Heavy metal-associated isoprenylated plant protein 1/3/5/6, and DVL family
LOC100799187, LOC100794795, C6T2Z3_SOYBN, C6TJR2_SOYBN, I1JI03_SOYBN, I1JPP7_SOYBN, I1K7K7_SOYBN, I1KLB3_SOYBN, I1LE97_SOYBN, I1LKQ5_SOYBN, I1LMG2_SOYBN, I1LQN7_SOYBN, I1LZ70_SOYBN, I1M1C9_SOYBN, I1NG92_SOYBN, K7K5K0_SOYBN, K7LTU9_SOYBN, K7M8L8_SOYBN -> Mixed, incl. DVL family, and Heavy metal-associated isoprenylated plant protein 1/3/5/6
LOC100794795, C6T2Z3_SOYBN, C6TJR2_SOYBN, I1JI03_SOYBN, I1K7K7_SOYBN, I1KLB3_SOYBN, I1LE97_SOYBN, I1LKQ5_SOYBN, I1M1C9_SOYBN, I1NG92_SOYBN, K7K5K0_SOYBN, K7LTU9_SOYBN -> Mixed, incl. Response to desiccation, and DVL family
LOC100794795, I1JI03_SOYBN, I1K7K7_SOYBN, I1LE97_SOYBN, I1LKQ5_SOYBN, I1NG92_SOYBN, K7LTU9_SOYBN -> Mixed, incl. Response to desiccation, and DVL family
C6T2Z3_SOYBN, C6TJR2_SOYBN, I1KLB3_SOYBN, I1M1C9_SOYBN, K7K5K0_SOYBN -> DVL family, and Lipase (class 3)
LOC112999947, LOC100776617, I1K4M5_SOYBN, I1L066_SOYBN, I1NBB9_SOYBN -> Mixed, incl. Heavy metal-associated isoprenylated plant protein 16/46, and Heavy metal-associated isoprenylated plant protein 47
A0A0R0FWV1, C6SVN8_SOYBN, I1JQV7_SOYBN, I1JTQ4_SOYBN, I1KHL0_SOYBN, I1L0M7_SOYBN, I1LGP0_SOYBN, I1MCA3_SOYBN, I1MGB1_SOYBN, I1MTT1_SOYBN, I1N1V1_SOYBN, K7KAA3_SOYBN, K7KT30_SOYBN, K7KW51_SOYBN, K7L831_SOYBN, K7MEM7_SOYBN, K7MZM1_SOYBN -> Rescue of stalled ribosome, and Domain of unknown function (DUF4535)
A0A0R0F2U2, I1JNU3_SOYBN, I1JRF0_SOYBN, I1JVA4_SOYBN, I1K9U4_SOYBN, I1KJP6_SOYBN, I1LBE5_SOYBN, I1MAX1_SOYBN, I1N9H5_SOYBN, K7MZY5_SOYBN -> Mixed, incl. Cyclin PHO80-like, and ACT domain
I1JNU3_SOYBN, I1JVA4_SOYBN, I1KJP6_SOYBN, I1N9H5_SOYBN, K7MZY5_SOYBN -> Cyclin PHO80-like, and Zinc finger binding to DNA consensus sequence [AT]GATA[AG]
A0A0R0FWV1, I1JQV7_SOYBN, I1JTQ4_SOYBN, I1KHL0_SOYBN, I1L0M7_SOYBN, I1MGB1_SOYBN, I1MTT1_SOYBN, K7KAA3_SOYBN, K7KT30_SOYBN, K7KW51_SOYBN, K7MEM7_SOYBN, K7MZM1_SOYBN -> Rescue of stalled ribosome, and TCF25/Rqc1
I1KHL0_SOYBN, I1L0M7_SOYBN, I1MGB1_SOYBN, K7KAA3_SOYBN, K7MEM7_SOYBN -> RQC complex
A0A0R0HEH0, A0A0R0JCE6, A0A0R0KN59, A0A0R0KQB3, C6T7T1_SOYBN, I1J9P2_SOYBN, I1JGC0_SOYBN, I1KMX8_SOYBN, I1KNH1_SOYBN, I1L3Q6_SOYBN, I1M1Y0_SOYBN, K7K2N4_SOYBN, K7K2T7_SOYBN, GMZOU-2, GMZOU-1, K7KG63_SOYBN, K7KYF2_SOYBN, K7L001_SOYBN, K7L5C1_SOYBN, K7L8Y4_SOYBN, K7MA86_SOYBN, K7MAH2_SOYBN, K7MEZ9_SOYBN, K7MHP5_SOYBN, K7MZD5_SOYBN -> Mixed, incl. Negative regulation of NF-kappaB transcription factor activity, and Transcription factor BHLH95-like
A0A0R0HEH0, A0A0R0JCE6, A0A0R0KN59, A0A0R0KQB3, I1KMX8_SOYBN, I1KNH1_SOYBN, K7K2N4_SOYBN, K7K2T7_SOYBN, GMZOU-2, GMZOU-1, K7KYF2_SOYBN, K7L001_SOYBN, K7L5C1_SOYBN, K7L8Y4_SOYBN, K7MAH2_SOYBN, K7MEZ9_SOYBN, K7MHP5_SOYBN -> Mixed, incl. Negative regulation of NF-kappaB transcription factor activity, and Transcription factor BHLH95-like
A0A0R0JCE6, A0A0R0KQB3, I1KMX8_SOYBN, I1KNH1_SOYBN, GMZOU-2, GMZOU-1, K7KYF2_SOYBN, K7L5C1_SOYBN, K7L8Y4_SOYBN, K7MHP5_SOYBN -> Mixed, incl. Transcription factor BHLH95-like, and Glycosyltransferase 61
A0A0R0JCE6, I1KMX8_SOYBN, I1KNH1_SOYBN, GMZOU-2, K7L5C1_SOYBN -> Glycosyltransferase 61, and Transcription factor BHLH95-like
A0A0R0HEH0, A0A0R0KN59, K7K2T7_SOYBN, K7L001_SOYBN, K7MAH2_SOYBN, K7MEZ9_SOYBN -> Negative regulation of NF-kappaB transcription factor activity, and F-box associated interaction domain
I1JGC0_SOYBN, I1L3Q6_SOYBN, I1M1Y0_SOYBN, K7KG63_SOYBN, K7MA86_SOYBN, K7MZD5_SOYBN -> Mixed, incl. Protein of unknown function DUF599
A0A0R0FWV1, I1JTQ4_SOYBN, I1MTT1_SOYBN, K7KT30_SOYBN, K7KW51_SOYBN -> Activating signal cointegrator 1 complex subunit 2, CUE domain, and Sec63 domain
A0A0R0EL15, A0A0R0F6T6, A0A0R0FVQ2, A0A0R0FXQ4, A0A0R0G789, LOC100783150, A0A0R0H3T1, A0A0R0HCE9, A0A0R0HGH0, A0A0R0HGM1, LOC100791803, A0A0R0HQ37, A0A0R0IM88, A0A0R0J8A4, A0A0R0KFX0, A0A0R0KJK5, LOC100796300, N479, C6T8T0_SOYBN, I1JK76_SOYBN, I1KI95_SOYBN, I1KZG7_SOYBN, I1L6J5_SOYBN, I1LFL0_SOYBN, I1LGF2_SOYBN, I1MD97_SOYBN, I1MRF8_SOYBN, I1N2L1_SOYBN, I1N3R1_SOYBN, I1N5F8_SOYBN, I1NGU8_SOYBN, I1NJE0_SOYBN, K7K217_SOYBN, K7K320_SOYBN, K7K396_SOYBN, K7KRE7_SOYBN, K7L114_SOYBN, K7L544_SOYBN, K7LPJ0_SOYBN, K7LPJ3_SOYBN, K7LT77_SOYBN, K7LUQ3_SOYBN, K7LUQ5_SOYBN, K7M6U7_SOYBN, K7MJM9_SOYBN, HIUH -> Lumenal side of membrane, and Glycosyl hydrolase family 1
A0A0R0EL15, LOC100783150, A0A0R0HCE9, LOC100791803, A0A0R0J8A4, A0A0R0KFX0, LOC100796300, N479, C6T8T0_SOYBN, I1JK76_SOYBN, I1KI95_SOYBN, I1KZG7_SOYBN, I1L6J5_SOYBN, I1LFL0_SOYBN, I1LGF2_SOYBN, I1MD97_SOYBN, I1MRF8_SOYBN, I1N2L1_SOYBN, I1N3R1_SOYBN, I1N5F8_SOYBN, I1NGU8_SOYBN, I1NJE0_SOYBN, K7K320_SOYBN, K7K396_SOYBN, K7KRE7_SOYBN, K7L544_SOYBN, K7LPJ0_SOYBN, K7LPJ3_SOYBN, K7LT77_SOYBN, K7LUQ3_SOYBN, K7MJM9_SOYBN -> Mixed, incl. Lumenal side of membrane, and Beta-L-arabinofuranosidase, GH127
A0A0R0J8A4, A0A0R0KFX0, LOC100796300, N479, I1JK76_SOYBN, I1KI95_SOYBN, I1KZG7_SOYBN, I1L6J5_SOYBN, I1LFL0_SOYBN, I1LGF2_SOYBN, I1MRF8_SOYBN, I1N2L1_SOYBN, I1N3R1_SOYBN, K7K320_SOYBN, K7K396_SOYBN, K7KRE7_SOYBN, K7L544_SOYBN -> Mixed, incl. Lumenal side of membrane, and Positive regulation of telomerase activity
LOC100796300, I1KZG7_SOYBN, I1L6J5_SOYBN, I1LFL0_SOYBN, K7K396_SOYBN, K7KRE7_SOYBN, K7L544_SOYBN -> Lumenal side of membrane, and Protein kinase binding
A0A0R0J8A4, A0A0R0KFX0, N479, I1MRF8_SOYBN, I1N2L1_SOYBN, K7K320_SOYBN -> Positive regulation of telomerase activity, and PPR repeat
A0A0R0EL15, LOC100783150, LOC100791803, C6T8T0_SOYBN, I1MD97_SOYBN, I1NGU8_SOYBN, I1NJE0_SOYBN, K7LPJ0_SOYBN, K7LPJ3_SOYBN, K7LT77_SOYBN, K7LUQ3_SOYBN -> Beta-L-arabinofuranosidase, GH127, and Lumenal side of membrane
LOC100783150, C6T8T0_SOYBN, I1NJE0_SOYBN, K7LPJ0_SOYBN, K7LT77_SOYBN, K7LUQ3_SOYBN -> Mixed, incl. Alpha-L-arabinofuranosidase B, arabinose-binding domain superfamily, and Lumenal side of membrane
A0A0R0EL15, LOC100791803, I1MD97_SOYBN, I1NGU8_SOYBN, K7LPJ3_SOYBN -> Beta-L-arabinofuranosidase, GH127, and Alpha-L-arabinofuranosidase C-terminus
A0A0R0F6T6, A0A0R0FXQ4, A0A0R0H3T1, A0A0R0HGH0, A0A0R0HGM1, A0A0R0IM88, A0A0R0KJK5, K7K217_SOYBN, K7L114_SOYBN, K7LUQ5_SOYBN, K7M6U7_SOYBN, HIUH -> Glycosyl hydrolase family 1
A0A0R0F6T6, A0A0R0HGH0, A0A0R0IM88, A0A0R0KJK5, K7K217_SOYBN, K7M6U7_SOYBN -> Glycosyl hydrolase family 1
A0A0R0ER42, A0A0R0FDG4, A0A0R0H5T0, A0A0R0H6X3, LOC100811800, A0A0R0I641, LOC100806059, A0A0R0IXM7, A0A0R0J008, LOC100807599, A0A0R0KRF2, A0A0R0LIK1, LOC100813397, bZIP10, I1J763_SOYBN, I1JLS7_SOYBN, I1JPL6_SOYBN, I1L3L5_SOYBN, I1LDB5_SOYBN, I1LL61_SOYBN, I1LQV9_SOYBN, I1LTQ3_SOYBN, I1LZ38_SOYBN, I1M4L2_SOYBN, I1ML12_SOYBN, K7K379_SOYBN, K7K3D2_SOYBN, K7K4F2_SOYBN, K7K637_SOYBN, K7KEE1_SOYBN, K7L9B0_SOYBN, K7LAM8_SOYBN, K7LBI1_SOYBN, K7LEY2_SOYBN, K7LN08_SOYBN, GMIQD49, K7MTF1_SOYBN, K7MU79_SOYBN, K7MXA3_SOYBN, K7MZ08_SOYBN -> Mixed, incl. The RING-variant domain is a C4HC3 zinc-finger like motif found in a number of cellular and viral proteins. Some of these proteins have been shown both in vivo and in vitro to have ubiquitin E3 ligase activity., and Signal peptide peptidase
A0A0R0ER42, A0A0R0H6X3, LOC100811800, A0A0R0I641, LOC100806059, A0A0R0J008, LOC100807599, A0A0R0KRF2, LOC100813397, bZIP10, I1J763_SOYBN, I1L3L5_SOYBN, I1LDB5_SOYBN, I1LL61_SOYBN, I1LQV9_SOYBN, I1LTQ3_SOYBN, I1LZ38_SOYBN, I1M4L2_SOYBN, I1ML12_SOYBN, K7K379_SOYBN, K7K3D2_SOYBN, K7K4F2_SOYBN, K7K637_SOYBN, K7KEE1_SOYBN, K7L9B0_SOYBN, K7LAM8_SOYBN, K7LBI1_SOYBN, K7LEY2_SOYBN, K7LN08_SOYBN, K7MTF1_SOYBN, K7MXA3_SOYBN -> Mixed, incl. The RING-variant domain is a C4HC3 zinc-finger like motif found in a number of cellular and viral proteins. Some of these proteins have been shown both in vivo and in vitro to have ubiquitin E3 ligase activity., and Signal peptide peptidase
A0A0R0ER42, A0A0R0H6X3, LOC100811800, A0A0R0I641, LOC100806059, A0A0R0J008, LOC100807599, A0A0R0KRF2, bZIP10, I1J763_SOYBN, I1L3L5_SOYBN, I1LDB5_SOYBN, I1LZ38_SOYBN, I1M4L2_SOYBN, K7K379_SOYBN, K7K3D2_SOYBN, K7K4F2_SOYBN, K7K637_SOYBN, K7KEE1_SOYBN, K7L9B0_SOYBN, K7LAM8_SOYBN, K7LBI1_SOYBN, K7LEY2_SOYBN, K7LN08_SOYBN -> Mixed, incl. Signal peptide peptidase, and The RING-variant domain is a C4HC3 zinc-finger like motif found in a number of cellular and viral proteins. Some of these proteins have been shown both in vivo and in vitro to have ubiquitin E3 ligase activity.
A0A0R0H6X3, LOC100806059, A0A0R0J008, LOC100807599, A0A0R0KRF2, I1J763_SOYBN, I1LDB5_SOYBN, I1LZ38_SOYBN, I1M4L2_SOYBN, K7K379_SOYBN, K7K3D2_SOYBN, K7K4F2_SOYBN, K7K637_SOYBN, K7KEE1_SOYBN, K7LAM8_SOYBN, K7LBI1_SOYBN, K7LN08_SOYBN -> Mostly uncharacterized, incl. Signal peptide peptidase, and Steroid hydroxylase activity
A0A0R0H6X3, LOC100806059, A0A0R0J008, LOC100807599, I1J763_SOYBN, I1LZ38_SOYBN, K7K379_SOYBN, K7K4F2_SOYBN, K7KEE1_SOYBN, K7LBI1_SOYBN, K7LN08_SOYBN -> Mixed, incl. Signal peptide peptidase, and Alpha 1,4-glycosyltransferase domain
